Regulon: Manes.08G134500 targets
Species: Manihot esculenta
Database: PlantRegMap
Method: promoter scan with the factor's binding motif, no further support

Genes with the motif in their promoter (1148):
Manes.01G006200, Manes.01G006500, Manes.01G006600, Manes.01G006800, Manes.01G006900, Manes.01G013400, Manes.01G018500, Manes.01G019500, Manes.01G020100, Manes.01G021200, Manes.01G022300, Manes.01G027200, Manes.01G027300, Manes.01G027800, Manes.01G040500, Manes.01G043200, Manes.01G046700, Manes.01G047400, Manes.01G047600, Manes.01G050900, Manes.01G055200, Manes.01G061500, Manes.01G062200, Manes.01G066500, Manes.01G068700,
Manes.01G069400, Manes.01G069500, Manes.01G071100, Manes.01G071700, Manes.01G074600, Manes.01G076900, Manes.01G080300, Manes.01G082200, Manes.01G082300, Manes.01G083700, Manes.01G086700, Manes.01G086900, Manes.01G091800, Manes.01G094600, Manes.01G103900, Manes.01G105600, Manes.01G112200, Manes.01G112500, Manes.01G113100, Manes.01G117800, Manes.01G124300, Manes.01G127000, Manes.01G129000, Manes.01G132000, Manes.01G133900,
Manes.01G135600, Manes.01G141300, Manes.01G144800, Manes.01G149100, Manes.01G149500, Manes.01G151400, Manes.01G151700, Manes.01G152100, Manes.01G155300, Manes.01G155800, Manes.01G156500, Manes.01G162700, Manes.01G165000, Manes.01G170400, Manes.01G172800, Manes.01G175500, Manes.01G177300, Manes.01G178500, Manes.01G179300, Manes.01G182300, Manes.01G183800, Manes.01G187200, Manes.01G188800, Manes.01G189500, Manes.01G190100,
Manes.01G190600, Manes.01G192300, Manes.01G206800, Manes.01G211000, Manes.01G214300, Manes.01G216800, Manes.01G216900, Manes.01G220400, Manes.01G222000, Manes.01G222700, Manes.01G226000, Manes.01G228500, Manes.01G232000, Manes.01G234600, Manes.01G234700, Manes.01G235500, Manes.01G237700, Manes.01G241700, Manes.01G242300, Manes.01G244700, Manes.01G247700, Manes.01G248600, Manes.01G269900, Manes.01G270000, Manes.01G270700,
Manes.01G274100, Manes.02G000700, Manes.02G003400, Manes.02G009300, Manes.02G010400, Manes.02G010500, Manes.02G011000, Manes.02G013800, Manes.02G022600, Manes.02G022900, Manes.02G024800, Manes.02G024900, Manes.02G026500, Manes.02G027200, Manes.02G030400, Manes.02G031700, Manes.02G034500, Manes.02G035900, Manes.02G038600, Manes.02G040600, Manes.02G042100, Manes.02G044500, Manes.02G047600, Manes.02G057900, Manes.02G063400,
Manes.02G066700, Manes.02G067800, Manes.02G070500, Manes.02G070800, Manes.02G073500, Manes.02G076500, Manes.02G076600, Manes.02G084300, Manes.02G091300, Manes.02G092300, Manes.02G092500, Manes.02G094400, Manes.02G101200, Manes.02G103000, Manes.02G105400, Manes.02G109000, Manes.02G111000, Manes.02G116400, Manes.02G116700, Manes.02G120700, Manes.02G121100, Manes.02G125200, Manes.02G125400, Manes.02G129900, Manes.02G131800,
Manes.02G132100, Manes.02G132800, Manes.02G134700, Manes.02G136200, Manes.02G139400, Manes.02G143900, Manes.02G146100, Manes.02G147700, Manes.02G153200, Manes.02G154400, Manes.02G159900, Manes.02G162300, Manes.02G164000, Manes.02G169800, Manes.02G173300, Manes.02G176400, Manes.02G177400, Manes.02G177500, Manes.02G178800, Manes.02G182600, Manes.02G182700, Manes.02G183900, Manes.02G190300, Manes.02G197100, Manes.02G219700,
Manes.02G223100, Manes.02G224000, Manes.03G004000, Manes.03G010100, Manes.03G010600, Manes.03G013000, Manes.03G016100, Manes.03G016200, Manes.03G018200, Manes.03G018600, Manes.03G019400, Manes.03G020500, Manes.03G024600, Manes.03G029200, Manes.03G030600, Manes.03G033800, Manes.03G035400, Manes.03G035500, Manes.03G037700, Manes.03G041700, Manes.03G046100, Manes.03G046200, Manes.03G047900, Manes.03G048500, Manes.03G049400,
Manes.03G050700, Manes.03G051600, Manes.03G053300, Manes.03G053400, Manes.03G054000, Manes.03G054900, Manes.03G056100, Manes.03G073400, Manes.03G081000, Manes.03G087100, Manes.03G087700, Manes.03G091500, Manes.03G096700, Manes.03G100100, Manes.03G100400, Manes.03G109300, Manes.03G113600, Manes.03G114300, Manes.03G117900, Manes.03G124400, Manes.03G124500, Manes.03G134500, Manes.03G134700, Manes.03G136500, Manes.03G147200,
Manes.03G149300, Manes.03G150200, Manes.03G150300, Manes.03G155800, Manes.03G159200, Manes.03G160600, Manes.03G160700, Manes.03G161900, Manes.03G162400, Manes.03G162600, Manes.03G164400, Manes.03G173600, Manes.03G185100, Manes.03G186800, Manes.03G191200, Manes.03G194000, Manes.03G194700, Manes.03G195300, Manes.03G196600, Manes.03G197800, Manes.03G198900, Manes.03G199300, Manes.03G200700, Manes.03G201800, Manes.03G202800,
Manes.03G212500, Manes.04G007000, Manes.04G007100, Manes.04G009100, Manes.04G010600, Manes.04G011600, Manes.04G019500, Manes.04G024600, Manes.04G025100, Manes.04G025900, Manes.04G026300, Manes.04G026900, Manes.04G027200, Manes.04G028700, Manes.04G032300, Manes.04G037100, Manes.04G037400, Manes.04G039500, Manes.04G042100, Manes.04G042700, Manes.04G049600, Manes.04G058300, Manes.04G065200, Manes.04G069600, Manes.04G074800,
Manes.04G076000, Manes.04G076800, Manes.04G083600, Manes.04G086100, Manes.04G090300, Manes.04G094700, Manes.04G095100, Manes.04G096600, Manes.04G099700, Manes.04G100600, Manes.04G102500, Manes.04G112200, Manes.04G113600, Manes.04G113900, Manes.04G115000, Manes.04G118800, Manes.04G119400, Manes.04G120700, Manes.04G122600, Manes.04G135100, Manes.04G141200, Manes.04G142900, Manes.04G143900, Manes.04G148000, Manes.04G150000,
Manes.04G153900, Manes.04G159700, Manes.04G164000, Manes.05G002200, Manes.05G009100, Manes.05G009200, Manes.05G009500, Manes.05G011300, Manes.05G014800, Manes.05G015500, Manes.05G019500, Manes.05G021900, Manes.05G022600, Manes.05G024700, Manes.05G026900, Manes.05G028300, Manes.05G031100, Manes.05G033600, Manes.05G038700, Manes.05G039100, Manes.05G043100, Manes.05G043800, Manes.05G043900, Manes.05G046500, Manes.05G050100,
Manes.05G050200, Manes.05G050500, Manes.05G054400, Manes.05G054500, Manes.05G061500, Manes.05G063900, Manes.05G067800, Manes.05G068000, Manes.05G070200, Manes.05G071600, Manes.05G072300, Manes.05G075600, Manes.05G077000, Manes.05G078100, Manes.05G080500, Manes.05G080600, Manes.05G083100, Manes.05G083800, Manes.05G084200, Manes.05G089400, Manes.05G090100, Manes.05G094400, Manes.05G096700, Manes.05G098800, Manes.05G105800,
Manes.05G107700, Manes.05G115000, Manes.05G116400, Manes.05G117500, Manes.05G126700, Manes.05G128600, Manes.05G130400, Manes.05G136100, Manes.05G138200, Manes.05G138900, Manes.05G139500, Manes.05G142100, Manes.05G144900, Manes.05G146200, Manes.05G147800, Manes.05G153300, Manes.05G160600, Manes.05G163900, Manes.05G167800, Manes.05G168800, Manes.05G176400, Manes.05G176800, Manes.05G179600, Manes.05G181400, Manes.05G183100,
Manes.05G187200, Manes.05G187700, Manes.05G191500, Manes.05G197600, Manes.05G197700, Manes.05G204900, Manes.05G208200, Manes.06G004800, Manes.06G005800, Manes.06G007600, Manes.06G009500, Manes.06G010100, Manes.06G011400, Manes.06G020200, Manes.06G020700, Manes.06G026100, Manes.06G034700, Manes.06G046400, Manes.06G047200, Manes.06G055900, Manes.06G059300, Manes.06G061300, Manes.06G065000, Manes.06G067700, Manes.06G068400,
Manes.06G071000, Manes.06G074500, Manes.06G075000, Manes.06G078100, Manes.06G082800, Manes.06G084000, Manes.06G084100, Manes.06G086700, Manes.06G094100, Manes.06G098800, Manes.06G099100, Manes.06G099300, Manes.06G102700, Manes.06G104100, Manes.06G109400, Manes.06G109700, Manes.06G110600, Manes.06G117000, Manes.06G117300, Manes.06G125500, Manes.06G130800, Manes.06G131400, Manes.06G143700, Manes.06G148200, Manes.06G149300,
Manes.06G150500, Manes.06G150600, Manes.06G153100, Manes.06G156200, Manes.06G157100, Manes.06G160000, Manes.06G161200, Manes.06G162800, Manes.06G162900, Manes.06G166800, Manes.06G169500, Manes.06G171700, Manes.06G176100, Manes.06G176900, Manes.07G001500, Manes.07G009700, Manes.07G019200, Manes.07G021600, Manes.07G021700, Manes.07G021900, Manes.07G022100, Manes.07G025600, Manes.07G028500, Manes.07G028600, Manes.07G029300,
Manes.07G033700, Manes.07G035400, Manes.07G039200, Manes.07G050400, Manes.07G056300, Manes.07G056400, Manes.07G058300, Manes.07G072800, Manes.07G075700, Manes.07G078200, Manes.07G080000, Manes.07G080300, Manes.07G091600, Manes.07G092300, Manes.07G094600, Manes.07G101200, Manes.07G104900, Manes.07G111900, Manes.07G112000, Manes.07G112800, Manes.07G117500, Manes.07G125400, Manes.07G126500, Manes.07G127800, Manes.07G134500,
Manes.07G134600, Manes.07G135300, Manes.07G136500, Manes.07G136900, Manes.07G138100, Manes.07G138300, Manes.08G000500, Manes.08G001400, Manes.08G014100, Manes.08G016000, Manes.08G019500, Manes.08G020500, Manes.08G022000, Manes.08G022500, Manes.08G023800, Manes.08G024900, Manes.08G028900, Manes.08G029800, Manes.08G030000, Manes.08G030300, Manes.08G031900, Manes.08G032000, Manes.08G032200, Manes.08G032400, Manes.08G032500,
Manes.08G036600, Manes.08G037400, Manes.08G040900, Manes.08G041000, Manes.08G044800, Manes.08G046600, Manes.08G048100, Manes.08G048800, Manes.08G050600, Manes.08G061200, Manes.08G067300, Manes.08G076300, Manes.08G076600, Manes.08G080200, Manes.08G083100, Manes.08G088600, Manes.08G097600, Manes.08G099200, Manes.08G102900, Manes.08G103000, Manes.08G111600, Manes.08G112000, Manes.08G112600, Manes.08G113300, Manes.08G114200,
Manes.08G114300, Manes.08G115000, Manes.08G116600, Manes.08G120200, Manes.08G120500, Manes.08G121000, Manes.08G123600, Manes.08G123700, Manes.08G126700, Manes.08G127900, Manes.08G136600, Manes.08G138500, Manes.08G139200, Manes.08G147100, Manes.08G148200, Manes.08G149900, Manes.08G150900, Manes.08G152400, Manes.08G159600, Manes.08G167400, Manes.08G170400, Manes.08G171300, Manes.08G173400, Manes.09G000700, Manes.09G005200,
Manes.09G008100, Manes.09G009200, Manes.09G010000, Manes.09G018500, Manes.09G023700, Manes.09G024900, Manes.09G033200, Manes.09G034800, Manes.09G037800, Manes.09G038900, Manes.09G042100, Manes.09G044900, Manes.09G047300, Manes.09G047400, Manes.09G052900, Manes.09G057400, Manes.09G062600, Manes.09G071000, Manes.09G071300, Manes.09G073200, Manes.09G088900, Manes.09G090500, Manes.09G090600, Manes.09G092400, Manes.09G094800,
Manes.09G100700, Manes.09G102100, Manes.09G103400, Manes.09G104300, Manes.09G105000, Manes.09G112600, Manes.09G114400, Manes.09G116400, Manes.09G118400, Manes.09G118800, Manes.09G125300, Manes.09G127400, Manes.09G130700, Manes.09G131000, Manes.09G138800, Manes.09G139100, Manes.09G147700, Manes.09G152800, Manes.09G156400, Manes.09G156500, Manes.09G156800, Manes.09G162400, Manes.09G166700, Manes.09G168000, Manes.09G171400,
Manes.09G172000, Manes.09G173100, Manes.09G174900, Manes.09G175400, Manes.09G176200, Manes.09G178300, Manes.09G180700, Manes.09G181700, Manes.09G185800, Manes.09G187700, Manes.10G001300, Manes.10G002100, Manes.10G003000, Manes.10G003400, Manes.10G005500, Manes.10G005700, Manes.10G012700, Manes.10G019500, Manes.10G019700, Manes.10G022000, Manes.10G023200, Manes.10G023600, Manes.10G026400, Manes.10G034700, Manes.10G035200,
Manes.10G035400, Manes.10G035700, Manes.10G039000, Manes.10G039200, Manes.10G047600, Manes.10G048600, Manes.10G050700, Manes.10G054600, Manes.10G061400, Manes.10G066100, Manes.10G070300, Manes.10G070500, Manes.10G073300, Manes.10G077600, Manes.10G084200, Manes.10G090800, Manes.10G093200, Manes.10G097800, Manes.10G110200, Manes.10G116500, Manes.10G121900, Manes.10G123800, Manes.10G128000, Manes.10G131600, Manes.10G133400,
Manes.10G136100, Manes.10G138900, Manes.10G146900, Manes.10G149000, Manes.10G149500, Manes.10G151800, Manes.11G000400, Manes.11G000900, Manes.11G008000, Manes.11G010700, Manes.11G014800, Manes.11G018400, Manes.11G021800, Manes.11G022600, Manes.11G023400, Manes.11G027800, Manes.11G031900, Manes.11G034300, Manes.11G038700, Manes.11G048300, Manes.11G049500, Manes.11G050100, Manes.11G053400, Manes.11G056900, Manes.11G061300,
Manes.11G065100, Manes.11G066600, Manes.11G068100, Manes.11G069400, Manes.11G071400, Manes.11G072400, Manes.11G073200, Manes.11G076300, Manes.11G076400, Manes.11G077200, Manes.11G079400, Manes.11G081100, Manes.11G082600, Manes.11G091600, Manes.11G098400, Manes.11G100600, Manes.11G102200, Manes.11G108500, Manes.11G113400, Manes.11G117700, Manes.11G119700, Manes.11G120200, Manes.11G120300, Manes.11G129500, Manes.11G132300,
Manes.11G132400, Manes.11G133000, Manes.11G137000, Manes.11G137100, Manes.11G138300, Manes.11G142100, Manes.11G142200, Manes.11G144400, Manes.11G145500, Manes.11G145900, Manes.11G152700, Manes.11G155100, Manes.11G155500, Manes.11G156700, Manes.11G160900, Manes.11G162000, Manes.11G162300, Manes.11G163200, Manes.11G165300, Manes.12G005100, Manes.12G005900, Manes.12G008300, Manes.12G009300, Manes.12G011000, Manes.12G012600,
Manes.12G015500, Manes.12G019700, Manes.12G020000, Manes.12G020900, Manes.12G021100, Manes.12G022000, Manes.12G022900, Manes.12G023500, Manes.12G023900, Manes.12G024400, Manes.12G038200, Manes.12G041500, Manes.12G043000, Manes.12G043100, Manes.12G049300, Manes.12G049600, Manes.12G051600, Manes.12G052000, Manes.12G053700, Manes.12G062600, Manes.12G069600, Manes.12G071000, Manes.12G073200, Manes.12G075800, Manes.12G076800,
Manes.12G079100, Manes.12G101800, Manes.12G102000, Manes.12G103000, Manes.12G103100, Manes.12G104000, Manes.12G109200, Manes.12G109500, Manes.12G110300, Manes.12G111700, Manes.12G112700, Manes.12G115000, Manes.12G118800, Manes.12G127600, Manes.12G130400, Manes.12G131100, Manes.12G133700, Manes.12G136700, Manes.12G137000, Manes.12G140000, Manes.12G142400, Manes.12G142900, Manes.12G148400, Manes.12G149400, Manes.12G150900,
Manes.12G154000, Manes.12G155300, Manes.12G155400, Manes.12G155500, Manes.13G001500, Manes.13G001600, Manes.13G008800, Manes.13G010000, Manes.13G012700, Manes.13G023600, Manes.13G025400, Manes.13G026800, Manes.13G038500, Manes.13G049000, Manes.13G052700, Manes.13G053600, Manes.13G062100, Manes.13G062200, Manes.13G063900, Manes.13G066800, Manes.13G073200, Manes.13G082400, Manes.13G087300, Manes.13G094500, Manes.13G103500,
Manes.13G106600, Manes.13G107700, Manes.13G115900, Manes.13G127600, Manes.13G128400, Manes.13G131600, Manes.13G132700, Manes.13G142000, Manes.13G142400, Manes.13G149800, Manes.13G153900, Manes.14G000200, Manes.14G001000, Manes.14G001100, Manes.14G001200, Manes.14G002500, Manes.14G005200, Manes.14G005300, Manes.14G007400, Manes.14G007800, Manes.14G007900, Manes.14G009500, Manes.14G009700, Manes.14G010100, Manes.14G014100,
Manes.14G019700, Manes.14G024700, Manes.14G025500, Manes.14G026000, Manes.14G027100, Manes.14G027200, Manes.14G027900, Manes.14G028200, Manes.14G028700, Manes.14G035500, Manes.14G040500, Manes.14G041300, Manes.14G053000, Manes.14G054300, Manes.14G056700, Manes.14G057700, Manes.14G057900, Manes.14G060300, Manes.14G065600, Manes.14G070200, Manes.14G070300, Manes.14G070400, Manes.14G075700, Manes.14G077100, Manes.14G080000,
Manes.14G089400, Manes.14G090800, Manes.14G090900, Manes.14G091200, Manes.14G092300, Manes.14G092900, Manes.14G097600, Manes.14G100700, Manes.14G103500, Manes.14G106400, Manes.14G109800, Manes.14G114200, Manes.14G116700, Manes.14G118400, Manes.14G119600, Manes.14G121000, Manes.14G123500, Manes.14G127800, Manes.14G128000, Manes.14G129300, Manes.14G130200, Manes.14G132600, Manes.14G133300, Manes.14G133700, Manes.14G135000,
Manes.14G136600, Manes.14G138400, Manes.14G138500, Manes.14G139400, Manes.14G144500, Manes.14G148200, Manes.14G148600, Manes.14G149300, Manes.14G149400, Manes.14G149700, Manes.14G150200, Manes.14G152300, Manes.14G153000, Manes.14G156700, Manes.14G158200, Manes.14G158400, Manes.14G163700, Manes.14G165500, Manes.14G166800, Manes.14G170900, Manes.14G174200, Manes.15G000600, Manes.15G000900, Manes.15G009900, Manes.15G013500,
Manes.15G014400, Manes.15G016600, Manes.15G017000, Manes.15G017400, Manes.15G020800, Manes.15G022400, Manes.15G027900, Manes.15G032300, Manes.15G034300, Manes.15G035600, Manes.15G035700, Manes.15G037800, Manes.15G039500, Manes.15G045600, Manes.15G047100, Manes.15G050400, Manes.15G050600, Manes.15G051100, Manes.15G051300, Manes.15G057200, Manes.15G057400, Manes.15G057500, Manes.15G057600, Manes.15G057900, Manes.15G063200,
Manes.15G063300, Manes.15G064600, Manes.15G066300, Manes.15G069000, Manes.15G071300, Manes.15G071500, Manes.15G074600, Manes.15G077000, Manes.15G079300, Manes.15G080500, Manes.15G081200, Manes.15G085900, Manes.15G086600, Manes.15G091500, Manes.15G096400, Manes.15G100900, Manes.15G109200, Manes.15G115400, Manes.15G116200, Manes.15G117500, Manes.15G122200, Manes.15G123200, Manes.15G125100, Manes.15G126000, Manes.15G132800,
Manes.15G133600, Manes.15G135600, Manes.15G146300, Manes.15G148200, Manes.15G149000, Manes.15G151800, Manes.15G154800, Manes.15G154900, Manes.15G163300, Manes.15G163800, Manes.15G174200, Manes.15G175100, Manes.15G176300, Manes.15G179600, Manes.15G183200, Manes.15G183400, Manes.15G184800, Manes.15G184900, Manes.16G001200, Manes.16G001300, Manes.16G002400, Manes.16G004300, Manes.16G004500, Manes.16G005800, Manes.16G006400,
Manes.16G007800, Manes.16G019500, Manes.16G019800, Manes.16G020000, Manes.16G020900, Manes.16G021000, Manes.16G024700, Manes.16G025900, Manes.16G026900, Manes.16G027000, Manes.16G028500, Manes.16G030700, Manes.16G031000, Manes.16G031900, Manes.16G032700, Manes.16G034400, Manes.16G041900, Manes.16G044600, Manes.16G050400, Manes.16G055800, Manes.16G059700, Manes.16G064100, Manes.16G068700, Manes.16G072000, Manes.16G073700,
Manes.16G076400, Manes.16G076900, Manes.16G077800, Manes.16G081000, Manes.16G082800, Manes.16G084400, Manes.16G084500, Manes.16G088000, Manes.16G091900, Manes.16G096300, Manes.16G099600, Manes.16G099700, Manes.16G101200, Manes.16G101500, Manes.16G102000, Manes.16G105100, Manes.16G107200, Manes.16G108500, Manes.16G109500, Manes.16G112200, Manes.16G112800, Manes.16G115100, Manes.16G116200, Manes.16G117800, Manes.16G119700,
Manes.16G122900, Manes.16G123400, Manes.16G123500, Manes.16G128300, Manes.16G129900, Manes.16G130600, Manes.16G130700, Manes.16G131700, Manes.16G131800, Manes.16G132300, Manes.16G133200, Manes.16G133500, Manes.16G135000, Manes.16G135100, Manes.16G135300, Manes.16G136700, Manes.16G136800, Manes.17G002000, Manes.17G008300, Manes.17G010900, Manes.17G017400, Manes.17G025700, Manes.17G026400, Manes.17G026600, Manes.17G027700,
Manes.17G028200, Manes.17G029100, Manes.17G033400, Manes.17G034100, Manes.17G036800, Manes.17G037600, Manes.17G039100, Manes.17G040400, Manes.17G041800, Manes.17G044100, Manes.17G047600, Manes.17G048500, Manes.17G048800, Manes.17G049200, Manes.17G053200, Manes.17G058200, Manes.17G061900, Manes.17G062400, Manes.17G073900, Manes.17G085400, Manes.17G087400, Manes.17G090100, Manes.17G093400, Manes.17G095900, Manes.17G097300,
Manes.17G097900, Manes.17G098700, Manes.17G109000, Manes.17G114400, Manes.17G115400, Manes.17G116600, Manes.17G117000, Manes.17G123100, Manes.18G000300, Manes.18G000700, Manes.18G000800, Manes.18G001000, Manes.18G003600, Manes.18G008400, Manes.18G010000, Manes.18G012600, Manes.18G015900, Manes.18G024000, Manes.18G024200, Manes.18G032100, Manes.18G035300, Manes.18G035700, Manes.18G037600, Manes.18G040700, Manes.18G041000,
Manes.18G044600, Manes.18G044800, Manes.18G045100, Manes.18G054600, Manes.18G055800, Manes.18G074900, Manes.18G077800, Manes.18G083600, Manes.18G083700, Manes.18G095300, Manes.18G095400, Manes.18G097400, Manes.18G103500, Manes.18G104000, Manes.18G104100, Manes.18G110800, Manes.18G125200, Manes.18G126200, Manes.18G138700, Manes.18G144300, Manes.S004900, Manes.S008200, Manes.S008300, Manes.S010500, Manes.S020700,
Manes.S032700, Manes.S033700, Manes.S035600, Manes.S036700, Manes.S037700, Manes.S038700, Manes.S043300, Manes.S050000, Manes.S050100, Manes.S051700, Manes.S053000, Manes.S061800, Manes.S062600, Manes.S072300, Manes.S072900, Manes.S074800, Manes.S075400, Manes.S093400, Manes.S096800, Manes.S101500, Manes.S103900, Manes.S104100, Manes.S109000
